L-valine degradation in Perkinsus marinus ATCC 50983

Class: Amino-acid degradation. Proteins placed by automatic annotation (unreviewed entries).

Member: 3-hydroxyisobutyrate dehydrogenase (EC 1.1.1.31). Genes: Pmar_PMAR028012 (C5LVB1), Pmar_PMAR002053 (C5LYJ6)
  3-hydroxy-2-methylpropanoate + NAD(+) = 2-methyl-3-oxopropanoate + NADH + H(+) [RHEA:17681]
